# Photosynthesis > photophosphorylation > ATP synthase complex > peripheral CF1 subcomplex > subunit epsilon

Organism: Panicum hallii
Source: MapMan bin assignment (PLAZA 5.0)

Genes assigned to this bin (1):
- Pahal.8G179400

Identifier: 1.1.9.2.5
Parent bin: Photosynthesis > photophosphorylation > ATP synthase complex > peripheral CF1 subcomplex
